Fatty acid biosynthesis in Cryobacterium fucosi

Class: Lipid metabolism. Proteins placed by automatic annotation (unreviewed entries).

Member: beta-ketoacyl-[acyl-carrier-protein] synthase III (EC 2.3.1.180). Genes: fabH (E3T48_00985, A0A4R9BF84)
  malonyl-[ACP] + acetyl-CoA + H(+) = 3-oxobutanoyl-[ACP] + CO2 + CoA [RHEA:12080]
Member: beta-ketoacyl-[acyl-carrier-protein] synthase I (EC 2.3.1.41); beta-ketoacyl-[acyl-carrier-protein] synthase II (EC 2.3.1.179). Genes: E3T48_00975 (A0A4R9BHC4)
  a fatty acyl-[ACP] + malonyl-[ACP] + H(+) = a 3-oxoacyl-[ACP] + holo-[ACP] + CO2 [RHEA:22836]
  (9Z)-hexadecenoyl-[ACP] + malonyl-[ACP] + H(+) = 3-oxo-(11Z)-octadecenoyl-[ACP] + holo-[ACP] + CO2 [RHEA:55040]
Other members. Genes: acpP (E3T48_00980, A0A4R9BFP5)
